# Peptidoglycan biosynthesis - Bifidobacterium pseudolongum
KEGG pathway bpsp00550
Organism: Bifidobacterium pseudolongum (Prokaryotes > Bacteria > Actinomycetota > Bifidobacterium)
Genes are placed on KEGG's reference pathway by orthology. The organism may not use every step.
Class: Metabolism > Glycan biosynthesis and metabolism

[Reactions]
  UDP-N-acetyl-alpha-D-glucosamine => UDP-N-acetyl-3-(1-carboxyvinyl)-D-glucosamine. Phosphoenolpyruvate + UDP-N-acetyl-alpha-D-glucosamine <=> UDP-N-acetyl-3-(1-carboxyvinyl)-D-glucosamine + Orthophosphate (R00660, EC 2.5.1.7). Catalysed by UDP-N-acetylglucosamine 1-carboxyvinyltransferase: AH67_01255.
  UDP-N-acetyl-3-(1-carboxyvinyl)-D-glucosamine => UDP-N-acetylmuramate. UDP-N-acetylmuramate + NAD+ <=> UDP-N-acetyl-3-(1-carboxyvinyl)-D-glucosamine + NADH + H+ (R03191, EC 1.3.1.98). Catalysed by UDP-N-acetylmuramate dehydrogenase: AH67_01975.
  UDP-N-acetylmuramate => UDP-N-acetylmuramoyl-L-alanine. ATP + UDP-N-acetylmuramate + L-Alanine <=> ADP + Orthophosphate + UDP-N-acetylmuramoyl-L-alanine (R03193, EC 6.3.2.8). Catalysed by UDP-N-acetylmuramate--alanine ligase: AH67_06470.
  UDP-N-acetylmuramoyl-L-alanine => UDP-N-acetylmuramoyl-L-alanyl-D-glutamate. ATP + UDP-N-acetylmuramoyl-L-alanine + D-Glutamate <=> ADP + Orthophosphate + UDP-N-acetylmuramoyl-L-alanyl-D-glutamate (R02783, EC 6.3.2.9). Catalysed by UDP-N-acetylmuramoylalanine--D-glutamate ligase: AH67_06485.
  UDP-N-acetylmuramoyl-L-alanyl-gamma-D-glutamyl-L-lysine + D-Alanyl-D-alanine => UDPMurNAc(oyl-L-Ala-D-gamma-Glu-L-Lys-D-Ala-D-Ala). ATP + UDP-N-acetylmuramoyl-L-alanyl-gamma-D-glutamyl-L-lysine + D-Alanyl-D-alanine <=> ADP + Orthophosphate + UDPMurNAc(oyl-L-Ala-D-gamma-Glu-L-Lys-D-Ala-D-Ala) (R04573, EC 6.3.2.10). Catalysed by UDP-N-acetylmuramoyl-tripeptide--D-alanyl-D-alanine ligase: AH67_06495.
  UDPMurNAc(oyl-L-Ala-D-gamma-Glu-L-Lys-D-Ala-D-Ala) + di-trans,poly-cis-Undecaprenyl phosphate => MurAc(oyl-L-Ala-D-gamma-Glu-L-Lys-D-Ala-D-Ala)-diphospho-undecaprenol. UDPMurNAc(oyl-L-Ala-D-gamma-Glu-L-Lys-D-Ala-D-Ala) + di-trans,poly-cis-Undecaprenyl phosphate <=> UMP + MurAc(oyl-L-Ala-D-gamma-Glu-L-Lys-D-Ala-D-Ala)-diphospho-undecaprenol (R05629, EC 2.7.8.13). Catalysed by phospho-N-acetylmuramoyl-pentapeptide-transferase: AH67_06490.
  MurAc(oyl-L-Ala-D-gamma-Glu-L-Lys-D-Ala-D-Ala)-diphospho-undecaprenol => Undecaprenyl-diphospho-N-acetylmuramoyl-(N-acetylglucosamine)-L-alanyl-gamma-D-glutamyl-L-lysyl-D-alanyl-D-alanine. MurAc(oyl-L-Ala-D-gamma-Glu-L-Lys-D-Ala-D-Ala)-diphospho-undecaprenol + UDP-N-acetyl-alpha-D-glucosamine <=> Undecaprenyl-diphospho-N-acetylmuramoyl-(N-acetylglucosamine)-L-alanyl-gamma-D-glutamyl-L-lysyl-D-alanyl-D-alanine + UDP (R05662, EC 2.4.1.227). Catalysed by UDP-N-acetylglucosamine--N-acetylmuramyl-(pentapeptide) pyrophosphoryl-undecaprenol N-acetylglucosamine transferase: AH67_06475.
  Undecaprenyl-diphospho-N-acetylmuramoyl-(N-acetylglucosamine)-L-alanyl-gamma-D-glutamyl-L-lysyl-D-alanyl-D-alanine => Undecaprenyl-diphospho-N-acetylmuramoyl-(N-acetylglucosamine)-L-alanyl-D-isoglutaminyl-L-lysyl-D-alanyl-D-alanine. ATP + Undecaprenyl-diphospho-N-acetylmuramoyl-(N-acetylglucosamine)-L-alanyl-gamma-D-glutamyl-L-lysyl-D-alanyl-D-alanine + Ammonia <=> ADP + Orthophosphate + Undecaprenyl-diphospho-N-acetylmuramoyl-(N-acetylglucosamine)-L-alanyl-D-isoglutaminyl-L-lysyl-D-alanyl-D-alanine (R05030, EC 6.3.5.13). Catalysed by lipid II isoglutaminyl synthase (glutamine-hydrolysing): AH67_00920; lipid II isoglutaminyl synthase (glutamine-hydrolysing): AH67_00915.
  Undecaprenyl-diphospho-N-acetylmuramoyl-(N-acetylglucosamine)-L-alanyl-gamma-D-glutamyl-L-lysyl-(L-alanyl)-D-alanyl-D-alanine => Undecaprenyl-diphospho-N-acetylmuramoyl-(N-acetylglucosamine)-L-alanyl-gamma-D-glutamyl-L-lysyl-(L-alanyl-L-alanyl)-D-alanyl-D-alanine. L-Alanyl-tRNA + Undecaprenyl-diphospho-N-acetylmuramoyl-(N-acetylglucosamine)-L-alanyl-gamma-D-glutamyl-L-lysyl-(L-alanyl)-D-alanyl-D-alanine <=> tRNA(Ala) + Undecaprenyl-diphospho-N-acetylmuramoyl-(N-acetylglucosamine)-L-alanyl-gamma-D-glutamyl-L-lysyl-(L-alanyl-L-alanyl)-D-alanyl-D-alanine (R08780, EC 2.3.2.-). Catalysed by alanine adding enzyme: AH67_01500, AH67_01505.
  UDP-N-acetylmuramoyl-L-alanyl-D-glutamate => UDP-N-acetylmuramoyl-L-alanyl-gamma-D-glutamyl-meso-2,6-diaminopimelate. ATP + UDP-N-acetylmuramoyl-L-alanyl-D-glutamate + meso-2,6-Diaminoheptanedioate <=> ADP + Orthophosphate + UDP-N-acetylmuramoyl-L-alanyl-gamma-D-glutamyl-meso-2,6-diaminopimelate (R02788, EC 6.3.2.13). Catalysed by UDP-N-acetylmuramoyl-L-alanyl-D-glutamate--2,6-diaminopimelate ligase: AH67_06380.
  UDP-N-acetylmuramoyl-L-alanyl-gamma-D-glutamyl-meso-2,6-diaminopimelate + D-Alanyl-D-alanine => UDP-N-acetylmuramoyl-L-alanyl-D-glutamyl-6-carboxy-L-lysyl-D-alanyl-D-alanine. ATP + UDP-N-acetylmuramoyl-L-alanyl-gamma-D-glutamyl-meso-2,6-diaminopimelate + D-Alanyl-D-alanine <=> ADP + Orthophosphate + UDP-N-acetylmuramoyl-L-alanyl-D-glutamyl-6-carboxy-L-lysyl-D-alanyl-D-alanine (R04617, EC 6.3.2.10). Catalysed by UDP-N-acetylmuramoyl-tripeptide--D-alanyl-D-alanine ligase: AH67_06495.
  UDP-N-acetylmuramoyl-L-alanyl-D-glutamyl-6-carboxy-L-lysyl-D-alanyl-D-alanine + di-trans,poly-cis-Undecaprenyl phosphate => Undecaprenyl-diphospho-N-acetylmuramoyl-L-alanyl-D-glutamyl-meso-2,6-diaminopimeloyl-D-alanyl-D-alanine. UDP-N-acetylmuramoyl-L-alanyl-D-glutamyl-6-carboxy-L-lysyl-D-alanyl-D-alanine + di-trans,poly-cis-Undecaprenyl phosphate <=> UMP + Undecaprenyl-diphospho-N-acetylmuramoyl-L-alanyl-D-glutamyl-meso-2,6-diaminopimeloyl-D-alanyl-D-alanine (R05630, EC 2.7.8.13). Catalysed by phospho-N-acetylmuramoyl-pentapeptide-transferase: AH67_06490.
  Undecaprenyl-diphospho-N-acetylmuramoyl-L-alanyl-D-glutamyl-meso-2,6-diaminopimeloyl-D-alanyl-D-alanine => Undecaprenyl-diphospho-N-acetylmuramoyl-(N-acetylglucosamine)-L-alanyl-D-glutamyl-meso-2,6-diaminopimeloyl-D-alanyl-D-alanine. Undecaprenyl-diphospho-N-acetylmuramoyl-L-alanyl-D-glutamyl-meso-2,6-diaminopimeloyl-D-alanyl-D-alanine + UDP-N-acetyl-alpha-D-glucosamine <=> Undecaprenyl-diphospho-N-acetylmuramoyl-(N-acetylglucosamine)-L-alanyl-D-glutamyl-meso-2,6-diaminopimeloyl-D-alanyl-D-alanine + UDP (R05032, EC 2.4.1.227). Catalysed by UDP-N-acetylglucosamine--N-acetylmuramyl-(pentapeptide) pyrophosphoryl-undecaprenol N-acetylglucosamine transferase: AH67_06475.
  UDP-N-acetyl-3-(1-carboxyvinyl)-D-glucosamine => UDP-N-acetylmuramate. UDP-N-acetylmuramate + NADP+ <=> UDP-N-acetyl-3-(1-carboxyvinyl)-D-glucosamine + NADPH + H+ (R03192, EC 1.3.1.98). Catalysed by UDP-N-acetylmuramate dehydrogenase: AH67_01975.
  D-Alanine <=> D-Alanyl-D-alanine. ATP + 2 D-Alanine <=> ADP + Orthophosphate + D-Alanyl-D-alanine (R01150, EC 6.3.2.4). Catalysed by D-alanine-D-alanine ligase: AH67_01270.
  trans,trans-Farnesyl diphosphate => di-trans,poly-cis-Undecaprenyl diphosphate. trans,trans-Farnesyl diphosphate + 8 Isopentenyl diphosphate <=> di-trans,poly-cis-Undecaprenyl diphosphate + 8 Diphosphate (R06447, EC 2.5.1.31). Catalysed by undecaprenyl diphosphate synthase: AH67_06715.
  di-trans,poly-cis-Undecaprenyl diphosphate => di-trans,poly-cis-Undecaprenyl phosphate. di-trans,poly-cis-Undecaprenyl diphosphate + H2O <=> di-trans,poly-cis-Undecaprenyl phosphate + Orthophosphate (R05627, EC 3.6.1.27). Catalysed by undecaprenyl-diphosphatase: AH67_04565; undecaprenyl-diphosphatase: AH67_00815.

[Other genes on the map]
  AH67_06505: cell division protein [K03587; EC 3.4.16.4]
  AH67_00425: penicillin-binding protein [K05364]
  AH67_02755: D-alanyl-D-alanine carboxypeptidase [K07259; EC 3.4.16.4, 3.4.21.-]
